Organism: Erigeron canadensis
Source: MapMan bin assignment (PLAZA 5.0)

Genes assigned to this bin (1):
- ECA246G2324

MapMan bin: Cell cycle organisation > mitosis and meiosis > meiotic recombination > meiotic double strand break processing > regulatory protein for RAD50 nuclear import (PHS1)
Identifier: 13.3.5.3.2
Parent bin: Cell cycle organisation > mitosis and meiosis > meiotic recombination > meiotic double strand break processing
